Path2Models BMID000000141272: Thiamine metabolism
Organism: Nitrosopumilus maritimus (strain SCM1)
9 reactions and 8 genes.
The model assigns no subsystems; reactions are grouped by the KEGG pathway of their KEGG reaction, so a group may be only a fragment of its pathway. Arrows are two-way because the pipeline did not curate directions.

1. L-cysteine:[ThiI] sulfurtransferase (MNXR48815_i), EC 2.8.1.7
   L-cysteine zwitterion + [Enzyme]-cysteine <-> L-alanine zwitterion + [Enzyme]-S-sulfanylcysteine  (intracellular)
   Genes: NMAR_RS01815 [Nmar_0341] or NMAR_RS02660 [Nmar_0497]

2. R07461 (MNXR17315_i)
   [Enzyme]-S-sulfanylcysteine + C15813 <-> C15814  (intracellular)
   Genes: NMAR_RS00250 [Nmar_0048]

3. ATP:4-amino-2-methyl-5-phosphomethylpyrimidine phosphotransferase (MNXR55840_i), EC 2.7.4.7
   2-Methyl-4-amino-5-hydroxymethylpyrimidine diphosphate + ADP <-> ATP + 4-amino-2-methyl-5-phosphonatomethylpyrimidine(2-)  (intracellular)
   Genes: thiD [Nmar_0542] or MetaCyc_GI3J_564_MONOMER

4. ATP:4-amino-5-hydroxymethyl-2-methylpyrimidine 5-phosphotransferase (MNXR2985_i), EC 2.7.1.49
   H(+) + ADP + 4-amino-2-methyl-5-phosphonatomethylpyrimidine(2-) <-> ATP + 4-amino-5-hydroxymethyl-2-methylpyrimidine  (intracellular)
   Genes: thiD [Nmar_0542] or MetaCyc_GI3J_564_MONOMER

5. R03472 (MNXR15334_i)
   4-amino-5-hydroxymethyl-2-methylpyrimidine <-> 5-amino-1-(5-phosphonato-D-ribosyl)imidazol-3-ium  (intracellular)
   Genes: thiC [Nmar_0543]

6. 2-methyl-4-amino-5-hydroxymethylpyrimidine-diphosphate:4-methyl-5-(2-phosphoethyl)-thiazole 2-methyl-4-aminopyridine-5-methenyltransferase (MNXR55960_i), EC 2.5.1.3
   H(+) + 2-Methyl-4-amino-5-hydroxymethylpyrimidine diphosphate + 4-methyl-5-(2-phosphonatooxyethyl)thiazole(2-) <-> diphosphate(3-) + thiamine(1+) monophosphate(2-)  (intracellular)
   Genes: MetaCyc_GI3J_564_MONOMER

7. ATP:thiamin-phosphate phosphotransferase (MNXR55959_i), EC 2.7.4.16
   ATP + thiamine(1+) monophosphate(2-) <-> ADP + Thiamine diphosphate  (intracellular)
   Genes: thiL [Nmar_1448] or MetaCyc_GI3J_1485_MONOMER

8. Thiamin diphosphate phosphohydrolase (MNXR55934_i), EC 3.6.1.15
   H2O + Thiamine diphosphate <-> H(+) + thiamine(1+) monophosphate(2-) + phosphate  (intracellular)
   Genes: thiL [Nmar_1448]

9. ATP:4-methyl-5-(2-hydroxyethyl)-thiazole 2-phosphotransferase (MNXR2946_i), EC 2.7.1.50
   H(+) + ADP + 4-methyl-5-(2-phosphonatooxyethyl)thiazole(2-) <-> ATP + 5-(2-hydroxyethyl)-4-methylthiazole  (intracellular)